# Photosynthesis > photophosphorylation > cytochrome b6/f complex > assembly > assembly factor (HCF222)

Organism: Anthoceros agrestis
Source: MapMan bin assignment (PLAZA 5.0)

Genes assigned to this bin (1):
- AagrBONN_evm.TU.Sc2ySwM_228.315

Identifier: 1.1.2.9.4
Parent bin: Photosynthesis > photophosphorylation > cytochrome b6/f complex > assembly
